F0F1-type ATP synthase (plastidial) in Carica papaya

Organism: Carica papaya. PlantSEED functional roles with their genes and reactions; genes were assigned by protein similarity to curated Arabidopsis enzymes.

Plastidial ATP synthase alpha chain (EC 3.6.3.14)
  genes: evm.TU.contig_30366.2
  ADP [inside] + Phosphate [inside] + 4 H+ [outside] <=> H2O [inside] + ATP [inside] + 3 H+ [inside]
Plastidial ATP synthase beta chain (EC 3.6.3.14)
  genes: evm.model.supercontig_2.126
  ADP [inside] + Phosphate [inside] + 4 H+ [outside] <=> H2O [inside] + ATP [inside] + 3 H+ [inside]
Plastidial ATP synthase delta chain
  genes: evm.model.supercontig_66.121
  ADP [inside] + Phosphate [inside] + 4 H+ [outside] <=> H2O [inside] + ATP [inside] + 3 H+ [inside]
Plastidial ATP synthase epsilon chain
  genes: evm.model.supercontig_2529.1
  ADP [inside] + Phosphate [inside] + 4 H+ [outside] <=> H2O [inside] + ATP [inside] + 3 H+ [inside]
Plastidial ATP synthase gamma chain
  genes: evm.model.supercontig_152.16, evm.model.supercontig_12.299
  ADP [inside] + Phosphate [inside] + 4 H+ [outside] <=> H2O [inside] + ATP [inside] + 3 H+ [inside]

Class: Energy; Nucleic acids